DNA damage response > base excision repair (BER) > methyladenine-DNA glycosylase (MAG)
Fragaria vesca, MapMan bin assignment (PLAZA 5.0)

Identifier: 14.5.3
Parent bin: DNA damage response > base excision repair (BER)

Genes assigned to this bin (1):
- FvH4_6g21980
